ABC transporters - Pseudoxanthomonas japonensis
KEGG pathway pjp02010
Organism: Pseudoxanthomonas japonensis (Prokaryotes > Bacteria > other Gammaproteobacteria > Pseudoxanthomonas)
Derived from the reference map by orthology, which does not show that the pathway is active here.
Only part of this genome's gene assignments is listed here.
Class: Environmental Information Processing > Membrane transport

[Interactions and regulation (reference wiring, genes placed by orthology)]
- Sulfate/Thiosulfate is linked to the complex of LAG73_12295 [cysA] + cysW + cysT (relation type not given).
- Orthophosphate is linked to the complex of pstB + pstA + pstC + pstS/LAG73_04265 [pstS] (relation type not given).
- Orthophosphoric monoester is linked to LAG73_14755 [phnD] (relation type not given).
- Lipopolysaccharide is linked to LAG73_14190 [wzt] (relation type not given).
- Alkanesulfonate is linked to LAG73_06875 [ssuB] (relation type not given).
- Sodium cation is linked to the complex of LAG73_17395 [natA] + LAG73_17400 [natB] (relation type not given).
- Molybdate is linked to the complex of LAG73_01900 [modC] + modB + modA (relation type not given).
- Lipoprotein is linked to the complex of lolD + LAG73_05625 [lolC_E_F] (relation type not given).
- Putrescine is linked to potA (relation type not given).
- Lipopolysaccharide is linked to the complex of lptB + lptG + lptF (relation type not given).
- Heme is linked to the complex of ccmA + ccmB + ccmC (relation type not given).
- Maltose/Maltodextrin is linked to ugpC (relation type not given).
- Galactose oligosaccharide/Cyclomaltodextrin/Maltodextrin is linked to ugpC (relation type not given).
- Melibiose/Raffinose/Isomaltotriose is linked to ugpC (relation type not given).
- Mannitol/D-Sorbitol is linked to ugpC (relation type not given).
- D-Methionine is linked to the complex of LAG73_00125 [metN] + LAG73_00130 [metI] (relation type not given).
- Sucrose/Maltose/alpha,alpha-Trehalose is linked to ugpC (relation type not given).
- Cellobiose is linked to ugpC (relation type not given).
- alpha-1,5-L-Arabinobiose/alpha-1,5-L-Arabinotriose/alpha-1,5-L-Arabinotetraose is linked to ugpC (relation type not given).
- Chitobiose is linked to ugpC (relation type not given).
- Phospholipid is linked to LAG73_14065 [mlaE] (relation type not given).
- D-Glucose/D-Mannose is linked to ugpC (relation type not given).

[Genes]
- LAG73_01900: ATP-binding cassette domain-containing protein [K02017; EC 7.3.2.5]
- modB (LAG73_01905): molybdate transport system permease protein [K02018]
- modA (LAG73_01910): molybdate transport system substrate-binding protein [K02020]
- pstB (LAG73_04205): phosphate ABC transporter ATP-binding protein PstB [K02036; EC 7.3.2.1]
- pstC (LAG73_04215): phosphate transport system permease protein [K02037]
- pstA (LAG73_04210): phosphate transport system permease protein [K02038]
- pstS (LAG73_04220): phosphate ABC transporter substrate-binding protein PstS [K02040]
- pstS (LAG73_04225): phosphate ABC transporter substrate-binding protein PstS [K02040]
- LAG73_04265: substrate-binding domain-containing protein [K02040]
- LAG73_14755: PhnD/SsuA/transferrin family substrate-binding protein [K02044]
- LAG73_12295: sulfate/molybdate ABC transporter ATP-binding protein [K02045; EC 7.3.2.3]
- cysT (LAG73_12305): sulfate/thiosulfate transport system permease protein [K02046]
- cysW (LAG73_12300): sulfate/thiosulfate transport system permease protein [K02047]
- LAG73_14065: ABC transporter permease [K02066]
- LAG73_00125: methionine ABC transporter ATP-binding protein [K02071]
- LAG73_00130: ABC transporter permease [K02072]
- ccmA (LAG73_05415): heme ABC exporter ATP-binding protein CcmA [K02193; EC 7.6.2.5]
- ccmB (LAG73_05410): heme exporter protein B [K02194]
- ccmC (LAG73_05380): heme exporter protein C [K02195]
- ccmD (LAG73_05375): heme exporter protein D [K02196]
- lptB (LAG73_02895): LPS export ABC transporter ATP-binding protein [K06861; EC 7.5.2.5]
- lptF (LAG73_14005): lipopolysaccharide export system permease protein [K07091]
- LAG73_14190: ABC transporter ATP-binding protein [K09691; EC 7.5.2.14]
- LAG73_17400: ABC transporter permease [K09696]
- LAG73_17395: ATP-binding cassette domain-containing protein [K09697; EC 7.2.2.4]
- LAG73_05625: lipoprotein-releasing ABC transporter permease subunit [K09808]
- lolD (LAG73_05630): lipoprotein-releasing system ATP-binding protein [K09810; EC 7.6.2.-]
- ftsX (LAG73_16610): cell division transport system permease protein [K09811]
- ftsE (LAG73_16615): cell division transport system ATP-binding protein [K09812]
- ugpC (LAG73_06090): multiple sugar transport system ATP-binding protein [K10112; EC 7.5.2.-]
- potA (LAG73_10810): polyamine ABC transporter ATP-binding protein [K11076; EC 7.6.2.16]
- msbA (LAG73_05660): lipid A export permease/ATP-binding protein MsbA [K11085; EC 7.5.2.6]
- lptG (LAG73_14000): lipopolysaccharide export system permease protein [K11720]
- LAG73_06875: ABC transporter ATP-binding protein [K15555; EC 7.6.2.14]
- cydC (LAG73_00350): ATP-binding cassette, subfamily C, bacterial CydC [K16012]
- cydD (LAG73_00355): ATP-binding cassette, subfamily C, bacterial CydD [K16013]
- LAG73_02305: lantibiotic transport system ATP-binding protein [K20459]
- LAG73_02310: lantibiotic transport system permease protein [K20461]
